Organism: Sphingobacterium nematocida. Proteins placed by automatic annotation (unreviewed entries).

Other members. Genes: SAMN05660841_03050 (A0A1T5F5I6)

Pathway: dimethylallyl diphosphate biosynthesis (isoprenoid biosynthesis) in Sphingobacterium nematocida.
